EMBL GEMs Lentzea guizhouensis DHS C013: Glyoxylate Metabolism
Organism: Lentzea guizhouensis DHS C013
4 reactions and 4 genes.
The model file names no subsystems; reactions are grouped by the subsystem or pathway that their identifiers have in BiGG, VMH, KEGG or MetaCyc, so a group may be only a fragment of its pathway.

1. Glyoxalate carboligase (GLXCL), EC 4.1.1.47
   2 Glyoxylate + H+ → 2-Hydroxy-3-oxopropanoate + CO2  (cytosol)
   Genes: WP_071812647.1

2. Glycerate kinase (GLYCK), EC 2.7.1.31
   ATP + (R)-Glycerate → 3-Phospho-D-glycerate + ADP + H+  (cytosol)
   Genes: WP_065913494.1 or WP_065917895.1

3. Glycolate dehydrogenase (NAD) (GLYCLTDx), EC 1.1.1.79
   Glyoxylate + H+ + NADH → Glycolate + NAD+  (cytosol)
   Genes: WP_065921144.1

4. OXACOAL, EC 6.2.1.8
   ATP + CoA + Oxalate → AMP + Oxalyl-CoA + Diphosphate  (cytosol)

Genes: WP_071812647.1, WP_065913494.1, WP_065917895.1, WP_065921144.1